3-deoxy-D-manno-octulosonate biosynthesis in Simplicispira hankyongi

Class: Carbohydrate biosynthesis. Proteins placed by automatic annotation (unreviewed entries).

Sub-pathway: 3-deoxy-D-manno-octulosonate from D-ribulose 5-phosphate
Step 2 of 3: 3-deoxy-8-phosphooctulonate synthase (EC 2.5.1.55). Genes: kdsA (D3F03_03995, A0A398C9Z4)
  D-arabinose 5-phosphate + phosphoenolpyruvate + H2O = 3-deoxy-alpha-D-manno-2-octulosonate-8-phosphate + phosphate [RHEA:14053]
